# Valine, leucine and isoleucine biosynthesis - Paraprevotella clara
KEGG pathway pclr00290
Organism: Paraprevotella clara (Prokaryotes > Bacteria > Bacteroidota > Paraprevotella)
The steps and any description are KEGG's general ones. This genome's genes are matched to them by orthology.
Class: Metabolism > Amino acid metabolism

Valine/isoleucine biosynthesis, pyruvate => valine / 2-oxobutanoate => isoleucine (module M00019, complete in this genome)
1. Pyruvate => (S)-2-Acetolactate. (S)-2-Acetolactate + CO2 <=> 2 Pyruvate (R00226, EC 2.2.1.6). Catalysed by acetolactate synthase I/II/III large subunit: PC1C4_13520; acetolactate synthase I/III small subunit: PC1C4_13530.
2. (S)-2-Acetolactate <=> 3-Hydroxy-3-methyl-2-oxobutanoic acid (R05071, EC 1.1.1.86). Catalysed by ketol-acid reductoisomerase: PC1C4_13550.
3. 3-Hydroxy-3-methyl-2-oxobutanoic acid <=> (R)-2,3-Dihydroxy-3-methylbutanoate. (R)-2,3-Dihydroxy-3-methylbutanoate + NADP+ <=> 3-Hydroxy-3-methyl-2-oxobutanoic acid + NADPH + H+ (R04440, EC 1.1.1.86). Catalysed by ketol-acid reductoisomerase: PC1C4_13550.
- Alternative to steps 2-3: (S)-2-Acetolactate => (R)-2,3-Dihydroxy-3-methylbutanoate. (R)-2,3-Dihydroxy-3-methylbutanoate + NADP+ <=> (S)-2-Acetolactate + NADPH + H+ (R04439, EC 1.1.1.86). Catalysed by ketol-acid reductoisomerase: PC1C4_13550.
4. (R)-2,3-Dihydroxy-3-methylbutanoate => 3-Methyl-2-oxobutanoic acid. (R)-2,3-Dihydroxy-3-methylbutanoate <=> 3-Methyl-2-oxobutanoic acid + H2O (R04441, EC 4.2.1.9). Catalysed by dihydroxy-acid dehydratase: ilvD (PC1C4_13510).
5. 3-Methyl-2-oxobutanoic acid => L-Valine. L-Valine + 2-Oxoglutarate <=> 3-Methyl-2-oxobutanoic acid + L-Glutamate (R01214, EC 2.6.1.42). Catalysed by branched-chain amino acid aminotransferase: PC1C4_11370.
6. New starting compound: 2-Oxobutanoate => (S)-2-Aceto-2-hydroxybutanoate. Pyruvate + 2-Oxobutanoate <=> (S)-2-Aceto-2-hydroxybutanoate + CO2 (R08648, EC 2.2.1.6). Catalysed by acetolactate synthase I/II/III large subunit: PC1C4_13520; acetolactate synthase I/III small subunit: PC1C4_13530.
7. (S)-2-Aceto-2-hydroxybutanoate <=> (R)-3-Hydroxy-3-methyl-2-oxopentanoate (R05069, EC 1.1.1.86). Catalysed by ketol-acid reductoisomerase: PC1C4_13550.
8. (R)-3-Hydroxy-3-methyl-2-oxopentanoate <=> (R)-2,3-Dihydroxy-3-methylpentanoate. (R)-2,3-Dihydroxy-3-methylpentanoate + NADP+ <=> (R)-3-Hydroxy-3-methyl-2-oxopentanoate + NADPH + H+ (R05068, EC 1.1.1.86). Catalysed by ketol-acid reductoisomerase: PC1C4_13550.
9. (R)-2,3-Dihydroxy-3-methylpentanoate => (S)-3-Methyl-2-oxopentanoic acid. (R)-2,3-Dihydroxy-3-methylpentanoate <=> (S)-3-Methyl-2-oxopentanoic acid + H2O (R05070, EC 4.2.1.9). Catalysed by dihydroxy-acid dehydratase: ilvD.
10. (S)-3-Methyl-2-oxopentanoic acid => L-Isoleucine. L-Isoleucine + 2-Oxoglutarate <=> (S)-3-Methyl-2-oxopentanoic acid + L-Glutamate (R02199, EC 2.6.1.42). Catalysed by branched-chain amino acid aminotransferase: PC1C4_11370.

Isoleucine biosynthesis, pyruvate => 2-oxobutanoate (module M00535, complete in this genome)
1. Pyruvate => (R)-2-Methylmalate. Acetyl-CoA + Pyruvate + H2O <=> (R)-2-Methylmalate + CoA (R07399, EC 2.3.3.21). Catalysed by (R)-citramalate synthase: PC1C4_01990.
2. (R)-2-Methylmalate => 2-Methylmaleate. (R)-2-Methylmalate <=> 2-Methylmaleate + H2O (R03896, EC 4.2.1.35). Catalysed by 3-isopropylmalate/(R)-2-methylmalate dehydratase large subunit: leuC (PC1C4_02010); 3-isopropylmalate/(R)-2-methylmalate dehydratase small subunit: PC1C4_02000.
3. 2-Methylmaleate => D-erythro-3-Methylmalate. 2-Methylmaleate + H2O <=> D-erythro-3-Methylmalate (R03898, EC 4.2.1.35). Catalysed by 3-isopropylmalate/(R)-2-methylmalate dehydratase large subunit: leuC; 3-isopropylmalate/(R)-2-methylmalate dehydratase small subunit: PC1C4_02000.
4. D-erythro-3-Methylmalate => 2-Oxobutanoate. 2-Oxobutanoate + CO2 + NADH + H+ <=> D-erythro-3-Methylmalate + NAD+ (R00994, EC 1.1.1.85). Catalysed by 3-isopropylmalate dehydrogenase: leuB (PC1C4_01980).

Leucine biosynthesis, 2-oxoisovalerate => 2-oxoisocaproate (module M00432, complete in this genome)
1. 3-Methyl-2-oxobutanoic acid + Acetyl-CoA => alpha-Isopropylmalate. alpha-Isopropylmalate + CoA <=> Acetyl-CoA + 3-Methyl-2-oxobutanoic acid + H2O (R01213, EC 2.3.3.13). Catalysed by 2-isopropylmalate synthase: leuA (PC1C4_02020).
2. alpha-Isopropylmalate <=> (2R,3S)-3-Isopropylmalate. alpha-Isopropylmalate <=> 2-Isopropylmaleate + H2O (R03968, EC 4.2.1.33). Catalysed by 3-isopropylmalate/(R)-2-methylmalate dehydratase large subunit: leuC; 3-isopropylmalate/(R)-2-methylmalate dehydratase small subunit: PC1C4_02000. Then: (2R,3S)-3-Isopropylmalate <=> 2-Isopropylmaleate + H2O (R04001, EC 4.2.1.33). Catalysed by 3-isopropylmalate/(R)-2-methylmalate dehydratase large subunit: leuC; 3-isopropylmalate/(R)-2-methylmalate dehydratase small subunit: PC1C4_02000.
3. (2R,3S)-3-Isopropylmalate => 4-Methyl-2-oxopentanoate. (2R,3S)-3-Isopropylmalate + NAD+ <=> (2S)-2-Isopropyl-3-oxosuccinate + NADH + H+ (R04426, EC 1.1.1.85). Catalysed by 3-isopropylmalate dehydrogenase: leuB. Then: 4-Methyl-2-oxopentanoate + CO2 <=> (2S)-2-Isopropyl-3-oxosuccinate (R01652). Non-enzymatic.

Further reactions
- L-Threonine => 2-Oxobutanoate. L-Threonine <=> 2-Oxobutanoate + Ammonia (R00996, EC 4.3.1.19). Catalysed by threonine dehydratase: PC1C4_23150.
- L-Leucine <=> 4-Methyl-2-oxopentanoate. L-Leucine + 2-Oxoglutarate <=> 4-Methyl-2-oxopentanoate + L-Glutamate (R01090, EC 2.6.1.42). Catalysed by branched-chain amino acid aminotransferase: PC1C4_11370.

Modules complete in this genome
- Valine/isoleucine biosynthesis, pyruvate => valine / 2-oxobutanoate => isoleucine (M00019)
- Isoleucine biosynthesis, pyruvate => 2-oxobutanoate (M00535)
- Isoleucine biosynthesis, threonine => 2-oxobutanoate => isoleucine (M00570)
- Leucine biosynthesis, 2-oxoisovalerate => 2-oxoisocaproate (M00432)
